Organism: Pedobacter paludis. Proteins placed by automatic annotation (unreviewed entries).

Sub-pathway: N(2)-acetyl-L-ornithine from L-glutamate
Step 2 of 4: acetylglutamate kinase (EC 2.7.2.8). Genes: argB (DF947_10230, A0A317EZ22)
  N-acetyl-L-glutamate + ATP = N-acetyl-L-glutamyl 5-phosphate + ADP [RHEA:14629]
Step 3 of 4: N-acetyl-gamma-glutamyl-phosphate reductase (EC 1.2.1.38). Genes: argC (DF947_10255, A0A317F053)
  N-acetyl-L-glutamate 5-semialdehyde + phosphate + NADP(+) = N-acetyl-L-glutamyl 5-phosphate + NADPH + H(+) [RHEA:21588]

Sub-pathway: carbamoyl phosphate from bicarbonate
Step 1 of 1: carbamoyl-phosphate synthase (glutamine-hydrolyzing) (EC 6.3.5.5). Genes: carA (DF947_17135, A0A317EXD5)
  hydrogencarbonate + L-glutamine + 2 ATP + H2O = carbamoyl phosphate + L-glutamate + 2 ADP + phosphate + 2 H(+) [RHEA:18633]
  L-glutamine + H2O = L-glutamate + NH4(+) [RHEA:15889]

Sub-pathway: L-arginine from L-ornithine and carbamoyl phosphate
Step 3 of 3: argininosuccinate lyase (EC 4.3.2.1). Genes: argH (DF947_10210, A0A317F3S1)
  2-(N(omega)-L-arginino)succinate = fumarate + L-arginine [RHEA:24020]

Not placed at a step:
Member: N-succinylornithine carbamoyltransferase (EC 2.1.3.11). Genes: argF' (DF947_10240, A0A317F094)
  N(2)-succinyl-L-ornithine + carbamoyl phosphate = N(2)-succinyl-L-citrulline + phosphate + H(+) [RHEA:25884]
Other members. Genes: argG (DF947_10265, A0A317F3T0)

Pathway: L-arginine biosynthesis (amino-acid biosynthesis) in Pedobacter paludis.
